Carbohydrate-active enzymes of one genome, by CAZy family (locus or protein name [GenBank protein]).
Glycoside Hydrolases (GH) in 62 proteins; GlycosylTransferases (GT) in 81 proteins; Carbohydrate Esterases (CE) in 4 proteins; Carbohydrate-Binding Modules (CBM) in 6 proteins

GH1
  G6L54_012650 [WEO63937.1]
  G6L54_023495 [WEO69185.1]
GH2
  G6L54_027780 [WEO67560.1]
  G6L54_007720 [WEO66642.1]
  G6L54_029965 [WEO67955.1]
  G6L54_015470 [WEO64456.1]
GH3
  G6L54_022570 [WEO69012.1]
  G6L54_005800 (NagZ) [WEO66292.1]
  G6L54_023480 [WEO69182.1]
  G6L54_028920 [WEO67775.1]
  G6L54_028580 [WEO67712.1]
GH4
  G6L54_027745 [WEO67553.1]
  G6L54_027770 [WEO67558.1]
GH5
  G6L54_015870 [WEO64532.1]
  G6L54_023680 [WEO69219.1]
  G6L54_018430 [WEO67201.1]
GH8
  G6L54_032220 [WEO68389.1]
GH13
  G6L54_001305 [WEO65445.1]
  G6L54_010190 [WEO63468.1]
GH16
  G6L54_027055 [WEO67426.1]
  G6L54_025065 [WEO69480.1]
  G6L54_021470 [WEO68804.1]
  G6L54_020030 [WEO68536.1]
  G6L54_027875 [WEO67578.1]
GH20
  G6L54_018510 [WEO65005.1]
GH23
  G6L54_034585 [WEO70165.1]
  G6L54_003700 [WEO65897.1]
  G6L54_009145 [WEO66906.1]
  G6L54_025385 [WEO69542.1]
  G6L54_019065 [WEO65106.1]
  G6L54_009120 [WEO66902.1]
GH25
  G6L54_002235 [WEO65619.1]
  G6L54_021950 [WEO68898.1]
  G6L54_009165 [WEO66909.1]
GH26
  G6L54_021440 [WEO68799.1]
GH29
  G6L54_031620 (fragment) [WEO69757.1]
GH33
  G6L54_024795 [WEO69426.1]
GH36
  G6L54_030575 [WEO68073.1]
GH38
  G6L54_030030 [WEO67967.1]
GH42
  G6L54_025760 [WEO69612.1]
  G6L54_030565 [WEO68071.1]
GH43+CBM91
  G6L54_007700 [WEO66638.1]
GH51
  G6L54_027420 [WEO67493.1]
GH63
  G6L54_028630 [WEO67722.1]
GH78
  G6L54_014790 [WEO64330.1]
GH94
  G6L54_029970 [WEO67956.1]
GH102
  G6L54_016725 [WEO64682.1]
GH103
  G6L54_017570 [WEO64833.1]
  G6L54_016560 [WEO64650.1]
  G6L54_009170 [WEO66910.1]
  G6L54_012260 [WEO63863.1]
GH127
  G6L54_025455 [WEO69555.1]
GH144
  G6L54_014980 [WEO64365.1]
GH154
  G6L54_015405 [WEO64446.1]
GHnc
  G6L54_001195 [WEO67221.1]
  G6L54_016120 [WEO67178.1]
  G6L54_032675 [WEO69883.1]
  G6L54_015415 [WEO64448.1]
GT1
  G6L54_027715 [WEO67547.1]
  G6L54_025480 [WEO69559.1]
  G6L54_027705 [WEO67545.1]
GT2
  G6L54_027890 [WEO67581.1]
  G6L54_021425 [WEO68796.1]
  G6L54_003525 [WEO65867.1]
  G6L54_030465 [WEO68051.1]
  G6L54_027885 [WEO67580.1]
  G6L54_021485 [WEO68807.1]
  G6L54_032210 (BcsA) [WEO68387.1]
  G6L54_027845 [WEO67572.1]
  G6L54_027855 [WEO67574.1]
  G6L54_027080 [WEO67431.1]
  G6L54_004665 [WEO66080.1]
  G6L54_018695 [WEO65038.1]
  G6L54_026795 [WEO67376.1]
  G6L54_027895 [WEO67582.1]
  G6L54_025840 [WEO69628.1]
  G6L54_027245 [WEO69720.1]
  G6L54_021210 [WEO68761.1]
  G6L54_015015 [WEO64371.1]
  G6L54_026790 [WEO67375.1]
  G6L54_008730 [WEO66829.1]
GT2+GT4
  G6L54_016270 [WEO64599.1]
GT4
  G6L54_031570 [WEO68265.1]
  G6L54_004480 [WEO66045.1]
  G6L54_026090 [WEO67241.1]
  G6L54_027710 [WEO67546.1]
  G6L54_004495 [WEO66048.1]
  G6L54_015010 [WEO64370.1]
  G6L54_016210 [WEO64587.1]
  G6L54_027115 [WEO69718.1]
  G6L54_027655 [WEO67537.1]
  G6L54_009635 [WEO66998.1]
  G6L54_027050 [WEO67425.1]
  G6L54_008920 [WEO66863.1]
  G6L54_026130 [WEO67249.1]
  G6L54_016240 [WEO64593.1]
  G6L54_027060 [WEO67427.1]
  G6L54_010225 [WEO63475.1]
GT4+GT4
  G6L54_016215 [WEO64588.1]
  G6L54_026165 [WEO67256.1]
GT4+GTnc
  G6L54_027090 [WEO67433.1]
GT5
  G6L54_012420 (GlgA) [WEO63892.1]
GT8
  G6L54_011740 [WEO67130.1]
GT19
  G6L54_006280 (LpxB) [WEO66376.1]
GT20
  G6L54_019420 (OtsA) [WEO65176.1]
GT25
  G6L54_011650 [WEO63747.1]
  G6L54_018445 [WEO64992.1]
  G6L54_012155 [WEO63842.1]
GT26
  G6L54_001270 [WEO65438.1]
GT28
  G6L54_009060 (MurG) [WEO66891.1]
GT30
  G6L54_001885 (WaaA) [WEO65555.1]
GT35
  G6L54_012405 [WEO63889.1]
GT41
  G6L54_019590 [WEO68450.1]
  G6L54_001140 [WEO67220.1]
GT45
  G6L54_008345 [WEO66759.1]
GT51
  G6L54_015685 (MtgA) [WEO67170.1]
  G6L54_018640 (PbpC) [WEO65027.1]
  G6L54_017710 [WEO67195.1]
  G6L54_005065 [WEO66156.1]
  G6L54_003320 [WEO65829.1]
GT70
  G6L54_009375 [WEO66951.1]
GT73
  G6L54_009645 [WEO67000.1]
GT83
  G6L54_021545 [WEO68819.1]
  G6L54_003520 [WEO65866.1]
GT84+GH189+GH94
  G6L54_015815 [WEO64521.1]
GT92
  G6L54_011605 [WEO63739.1]
GT107
  G6L54_008670 [WEO67110.1]
GT107+GT107
  G6L54_026125 [WEO67248.1]
GT119
  G6L54_009065 (FtsW) [WEO66892.1]
GT121
  G6L54_016060 [WEO64564.1]
GT140
  G6L54_016285 (fragment) [WEO64602.1]
GTnc
  G6L54_021530 [WEO68816.1]
  G6L54_009640 [WEO66999.1]
  G6L54_022295 [WEO68958.1]
  G6L54_027880 [WEO67579.1]
  G6L54_008350 [WEO66760.1]
  G6L54_002025 [WEO65578.1]
CE4
  G6L54_010400 (PuuE) [WEO63510.1]
  G6L54_004115 [WEO65979.1]
CE9
  G6L54_015560 (NagA) [WEO64473.1]
CE11
  G6L54_009015 (LpxC) [WEO66882.1]
CBM48+GH13
  G6L54_012430 (GlgX) [WEO63894.1]
  G6L54_012410 (GlgB) [WEO63890.1]
CBM50
  G6L54_012220 [WEO63855.1]
  G6L54_003870 [WEO65931.1]
CBM50+CBM50
  G6L54_005845 [WEO66301.1]

Together, these records describe Rhizobium rhizogenes C16/80.